L-threonine degradation via oxydo-reductase pathway in Aureibaculum algae

Class: Amino-acid degradation. Proteins placed by automatic annotation (unreviewed entries).

Sub-pathway: glycine from L-threonine
Step 2 of 2: glycine C-acetyltransferase (EC 2.3.1.29). Genes: kbl (FF125_21285, A0A5B7TZH3)
  glycine + acetyl-CoA = (2S)-2-amino-3-oxobutanoate + CoA [RHEA:20736]
